A KEGG organism pathway
Organism: Frigoribacterium sp. NBH87 (Prokaryotes > Bacteria > Actinomycetota > Frigoribacterium)
Genes are placed on KEGG's reference pathway by orthology. The organism may not use every step.

## Genes
F1C15_15425: undecaprenyl/decaprenyl-phosphate alpha-N-acetylglucosaminyl 1-phosphate transferase [K02851; EC 2.7.8.33, 2.7.8.35]

This pathway is O-Antigen repeat unit biosynthesis - Frigoribacterium sp. NBH87.
KEGG pathway frn00542
Class: Metabolism > Glycan biosynthesis and metabolism

O-antigen is a repetitive glycan polymer synthesized as the most variable part in the lipopolysaccharide (LPS) biosynthesis (map00541). Structural diversity of O-antigen repeat units results from genetic diversity as summarized here for completely sequenced Escherichia coli genomes, many of which are for pathogenic strains.
